Lipoprotein biosynthesis (signal peptide cleavage) in Rhizobium sophoriradicis

Class: Protein modification. Proteins placed by automatic annotation (unreviewed entries).

Other members. Genes: lspA (CPT34_12955, A0A2A5KU97)
